# RNA processing > pre-mRNA splicing > spliceosome-associated non-snRNP MOS4-associated complex (MAC) > associated components > component Prp17

Organism: Chenopodium quinoa
Source: MapMan bin assignment (PLAZA 5.0)

Genes assigned to this bin (2):
- LOC110694154 (pre-mRNA-processing factor 17-like)
- LOC110708606 (pre-mRNA-processing factor 17-like)

Identifier: 16.2.5.2.11
Parent bin: RNA processing > pre-mRNA splicing > spliceosome-associated non-snRNP MOS4-associated complex (MAC) > associated components
